A KEGG organism pathway
Organism: Aminipila luticellarii (Prokaryotes > Bacteria > Clostridia > Aminipila)
Genes are placed on KEGG's reference pathway by orthology. The organism may not use every step.

[Genes]
  mfd (EQM06_04330): transcription-repair coupling factor [K03723; EC 5.6.2.4]
  uvrA (EQM06_09845): excinuclease ABC subunit UvrA [K03701]
  uvrB (EQM06_09850): excinuclease ABC subunit UvrB [K03702]
  uvrC (EQM06_01385): excinuclease ABC subunit UvrC [K03703]
  EQM06_06995: helicase [K03657; EC 5.6.2.4]
  EQM06_09935: ATP-binding protein [K03657; EC 5.6.2.4]
  ligA (EQM06_09930): NAD-dependent DNA ligase LigA [K01972; EC 6.5.1.2]

The pathway described above: Nucleotide excision repair - Aminipila luticellarii
KEGG pathway amij03420
Class: Genetic Information Processing > Replication and repair
